Glyoxylate cycle in Chitinasiproducens palmae

Class: Carbohydrate metabolism. Proteins placed by automatic annotation (unreviewed entries).

Sub-pathway: (S)-malate from isocitrate
Step 2 of 2: malate synthase (EC 2.3.3.9). Genes: SAMN05216551_115105 (A0A1H2PVB7)
  glyoxylate + acetyl-CoA + H2O = (S)-malate + CoA + H(+) [RHEA:18181]
